Organism: Burkholderia reimsis. Proteins placed by automatic annotation (unreviewed entries).

Member: 6-carboxytetrahydropterin synthase (EC 4.1.2.50). Genes: queD (DPV79_21895, A0A365QRV5), DPV79_13050 (A0A365QW51)
  7,8-dihydroneopterin 3'-triphosphate + H2O = 6-carboxy-5,6,7,8-tetrahydropterin + triphosphate + acetaldehyde + 2 H(+) [RHEA:27966]
Member: 7-carboxy-7-deazaguanine synthase (EC 4.3.99.3). Genes: queE (DPV79_21890, A0A365QSI6)
  6-carboxy-5,6,7,8-tetrahydropterin + H(+) = 7-carboxy-7-carbaguanine + NH4(+) [RHEA:27974]
Member: 7-cyano-7-deazaguanine synthase (EC 6.3.4.20). Genes: queC (DPV79_21885, A0A365QTJ6)
  7-carboxy-7-carbaguanine + NH4(+) + 2 ATP = 7-cyano-7-carbaguanine + 2 AMP + 2 diphosphate + 2 H(+) [RHEA:27982]

Pathway: 7-cyano-7-deazaguanine biosynthesis (purine metabolism) in Burkholderia reimsis.
